XMP biosynthesis via salvage pathway in Salipiger aestuarii

Class: Purine metabolism. Proteins placed by automatic annotation (unreviewed entries).

Sub-pathway: XMP from xanthine
Step 1 of 1: xanthine phosphoribosyltransferase (EC 2.4.2.22); hypoxanthine phosphoribosyltransferase (EC 2.4.2.8). Genes: gpt (ATI53_10957, A0A327XGT2)
  XMP + diphosphate = xanthine + 5-phospho-alpha-D-ribose 1-diphosphate [RHEA:10800]
  GMP + diphosphate = guanine + 5-phospho-alpha-D-ribose 1-diphosphate [RHEA:25424]
  IMP + diphosphate = hypoxanthine + 5-phospho-alpha-D-ribose 1-diphosphate [RHEA:17973]
